Flp/Tad pili in Aeribacillus pallidus KCTC3564

Genome GCF_002243625.1 (Bacilli); 1 of 12 orthologous groups present.

- TadD, Flp/Tad pilus assembly pilotin TadD, contains TPR repeats (COG5010): AP3564_RS08760 (WP_094245214.1, 476 aa)
Not found in this genome: CpaA (COG4960), CpaB (COG3745), CpaC (COG4964), CpaE (COG4963), CpaF (COG4962), Flp (COG3847), RcpB (COG6008), TadB (COG4965), TadC (COG2064), TadE (COG4961), TadF (COG6007)
